# Coenzyme metabolism > tetrapyrrol biosynthesis > 5-aminolevulinic acid formation > glutamyl-tRNA reductase regulation > regulatory factor (FLU)

Organism: Eucalyptus grandis
Source: MapMan bin assignment (PLAZA 5.0)

Genes assigned to this bin (1):
- LOC104449396 (protein FLUORESCENT IN BLUE LIGHT, chloroplastic)

Identifier: 7.12.1.3.1
Parent bin: Coenzyme metabolism > tetrapyrrol biosynthesis > 5-aminolevulinic acid formation > glutamyl-tRNA reductase regulation
